Thiamine diphosphate biosynthesis in Colletotrichum musicola

Class: Cofactor biosynthesis. Proteins placed by automatic annotation (unreviewed entries).

Sub-pathway: thiamine diphosphate from thiamine
Step 1 of 1: thiamine diphosphokinase (EC 2.7.6.2). Genes: CMUS01_06248 (A0A8H6KMR3)
  thiamine + ATP = thiamine diphosphate + AMP + H(+) [RHEA:11576]

Sub-pathway: thiamine phosphate from 4-amino-2-methyl-5-diphosphomethylpyrimidine and 4-methyl-5-(2-phosphoethyl)-thiazole
Step 1 of 1: thiamine phosphate synthase (EC 2.5.1.3); hydroxyethylthiazole kinase (EC 2.7.1.50). Genes: CMUS01_15672 (A0A8H6IVA1)
  4-methyl-5-(2-phosphooxyethyl)-thiazole + 4-amino-2-methyl-5-(diphosphooxymethyl)pyrimidine + H(+) = thiamine phosphate + diphosphate [RHEA:22328]
  2-(2-carboxy-4-methylthiazol-5-yl)ethyl phosphate + 4-amino-2-methyl-5-(diphosphooxymethyl)pyrimidine + 2 H(+) = thiamine phosphate + CO2 + diphosphate [RHEA:47848]
  2-[(2R,5Z)-2-carboxy-4-methylthiazol-5(2H)-ylidene]ethyl phosphate + 4-amino-2-methyl-5-(diphosphooxymethyl)pyrimidine + 2 H(+) = thiamine phosphate + CO2 + diphosphate [RHEA:47844]
  5-(2-hydroxyethyl)-4-methylthiazole + ATP = 4-methyl-5-(2-phosphooxyethyl)-thiazole + ADP + H(+) [RHEA:24212]

Not placed at a step:
Member. Genes: CMUS01_14270 (A0A8H6MSS9), CMUS01_00684 (A0A8H6NYD3)
  N(6)-(pyridoxal phosphate)-L-lysyl-[4-amino-5-hydroxymethyl-2-methylpyrimidine phosphate synthase] + L-histidyl-[4-amino-5-hydroxymethyl-2-methylpyrimidine phosphate synthase] + 2 Fe(3+) + 4 H2O = L-lysyl-[4-amino-5-hydroxymethyl-2-methylpyrimidine phosphate synthase] + (2S)-2-amino-5-hydroxy-4-oxopentanoyl-[4-amino-5-hydroxymethyl-2-methylpyrimidine phosphate synthase] + 4-amino-2-methyl-5-(phosphooxymethyl)pyrimidine + 3-oxopropanoate + 2 Fe(2+) + 2 H(+) [RHEA:65756]
